A KEGG organism pathway
Organism: Crocuta crocuta (spotted hyena) (Eukaryotes > Animals > Mammals > Carnivora)
Genes are placed on KEGG's reference pathway by orthology. The organism may not use every step.
Only part of this genome's gene assignments is listed here.

Genes:
DPP4 (144229066): dipeptidyl-peptidase 4 [K01278; EC 3.4.14.5]
PRCP (144241650): lysosomal Pro-X carboxypeptidase [K01285; EC 3.4.16.2]
CPB1 (144233060): carboxypeptidase B [K01291; EC 3.4.17.2]
CPA2 (144237004): carboxypeptidase A2 [K01298; EC 3.4.17.15]
CPB2 (144243666): carboxypeptidase B2 [K01300; EC 3.4.17.20]
144241261: pancreatic endopeptidase E [K01345; EC 3.4.21.70]
MME (144219982): neprilysin [K01389; EC 3.4.24.11]
MEP1A (144232110): meprin A [K01395; EC 3.4.24.18]
FXYD2 (144242466): sodium/potassium-transporting ATPase subunit gamma (FXYD domain-containing ion transport regulator 2) [K01538]
ATP1B2 (144217274): sodium/potassium-transporting ATPase subunit beta [K01540]
ATP1B4 (144225104): sodium/potassium-transporting ATPase subunit beta [K01540]
ATP1B3 (144225499): sodium/potassium-transporting ATPase subunit beta [K01540]
ATP1B1 (144229694): sodium/potassium-transporting ATPase subunit beta [K01540]
KCNK5 (144228890): potassium channel subfamily K member 5 [K04916]
KCNQ1 (144225872): potassium voltage-gated channel KQT-like subfamily member 1 [K04926]
KCNJ13 (144226458): potassium inwardly-rectifying channel subfamily J member 13 [K05006]
SLC6A19 (144219420): solute carrier family 6 (neurotransmitter transporter) member 19 [K05334]
SLC1A1 (144227709): excitatory amino acid transporter 3 [K05612]
SLC1A5 (144217711): solute carrier family 1 (neutral amino acid transporter), member 5 [K05616]
SLC8A2 (144217613): solute carrier family 8 (sodium/calcium exchanger) [K05849]
SLC8A1 (144231694): solute carrier family 8 (sodium/calcium exchanger) [K05849]
SLC8A3 (144234066): solute carrier family 8 (sodium/calcium exchanger) [K05849]
COL1A2 (144232534): collagen type I alpha [K06236]
COL1A1 (144242039): collagen type I alpha [K06236]
COL4A1 (144223304): collagen type IV alpha [K06237]
COL4A2 (144223305): collagen type IV alpha [K06237]
144229330: collagen type IV alpha [K06237]
COL4A3 (144229331): collagen type IV alpha [K06237]
COL4A6 (144239547): collagen type IV alpha [K06237]
COL4A5 (144239654): collagen type IV alpha [K06237]
144220567: collagen type VI alpha [K06238]
COL6A5 (144220577): collagen type VI alpha [K06238]
COL6A6 (144220611): collagen type VI alpha [K06238]
COL6A2 (144224432): collagen type VI alpha [K06238]
COL6A1 (144224433): collagen type VI alpha [K06238]
COL6A3 (144226207): collagen type VI alpha [K06238]
SLC3A2 (144227905): solute carrier family 3, member 2 [K06519]
COL18A1 (144224398): collagen type XVIII alpha [K06823]
COL17A1 (144218521): collagen type XVII alpha [K07603]
COL9A2 (144221604): collagen type IX alpha [K08131]
COL9A3 (144225590): collagen type IX alpha [K08131]
COL9A1 (144234108): collagen type IX alpha [K08131]
COL14A1 (144231894): collagen type XIV alpha [K08133]
SLC16A10 (144244684): MFS transporter, MCT family, solute carrier family 16 (monocarboxylic acid transporters), member 10 [K08187]
CPA3 (144233059): carboxypeptidase A3 [K08780; EC 3.4.17.1]
SLC9A3 (144219465): solute carrier family 9 (sodium/hydrogen exchanger), member 3 [K12040]
SLC7A8 (144236726): solute carrier family 7 (L-type amino acid transporter), member 8 [K13781]
144220717: solute carrier family 7 (L-type amino acid transporter), member 9/15 [K13868]
SLC7A9 (144223856): solute carrier family 7 (L-type amino acid transporter), member 9/15 [K13868]
SLC15A1 (144223256): solute carrier family 15 (oligopeptide transporter), member 1 [K14206]
SLC38A2 (144222695): solute carrier family 38 (sodium-coupled neutral amino acid transporter), member 2 [K14207]
SLC36A1 (144235441): solute carrier family 36 (proton-coupled amino acid transporter) [K14209]
SLC36A2 (144235442): solute carrier family 36 (proton-coupled amino acid transporter) [K14209]
SLC36A3 (144235444): solute carrier family 36 (proton-coupled amino acid transporter) [K14209]
SLC36A4 (144245184): solute carrier family 36 (proton-coupled amino acid transporter) [K14209]
SLC3A1 (144219248): solute carrier family 3 (neutral and basic amino acid transporter), member 1 [K14210]
COL13A1 (144243465): collagen type XIII alpha [K16617]
COL2A1 (144222852): collagen type II alpha [K19719]
COL25A1 (144243411): collagen type XXV alpha [K24356]

Name of this pathway: Protein digestion and absorption - Crocuta crocuta (spotted hyena)
KEGG pathway ccru04974
Class: Organismal Systems > Digestive system
